L-histidine degradation into L-glutamate in Mariniphaga sediminis

Class: Amino-acid degradation. Proteins placed by automatic annotation (unreviewed entries).

Other members. Genes: ftcD (D1164_19510, A0A399CW66)
